Glycine biosynthesis in Blastococcus haudaquaticus

Class: Amino-acid biosynthesis. Proteins placed by automatic annotation (unreviewed entries).

Sub-pathway: glycine from L-serine
Step 1 of 1: glycine hydroxymethyltransferase (EC 2.1.2.1). Genes: glyA (SAMN06272739_3778, A0A286H4U8)
  (6R)-5,10-methylene-5,6,7,8-tetrahydrofolate + glycine + H2O = (6S)-5,6,7,8-tetrahydrofolate + L-serine [RHEA:15481]
